L-leucine biosynthesis in Marinobacterium halophilum

Class: Amino-acid biosynthesis. Proteins placed by automatic annotation (unreviewed entries).

Sub-pathway: L-leucine from 3-methyl-2-oxobutanoate
Step 1 of 4: 2-isopropylmalate synthase (EC 2.3.3.13). Genes: leuA (CLV44_12127, A0A2P8ER20), leuA (CLV44_112100, A0A2P8EVK7)
  3-methyl-2-oxobutanoate + acetyl-CoA + H2O = (2S)-2-isopropylmalate + CoA + H(+) [RHEA:21524]
Step 2 of 4: 3-isopropylmalate dehydratase (EC 4.2.1.33). Genes: leuC (CLV44_10670, A0A2P8EZJ5), leuD (CLV44_10671, A0A2P8EZL5)
  (2R,3S)-3-isopropylmalate = (2S)-2-isopropylmalate [RHEA:32287]
Step 3 of 4: 3-isopropylmalate dehydrogenase (EC 1.1.1.85). Genes: leuB (CLV44_10672, A0A2P8EZM0)
  (2R,3S)-3-isopropylmalate + NAD(+) = 4-methyl-2-oxopentanoate + CO2 + NADH [RHEA:32271]
Step 4 of 4: branched-chain-amino-acid transaminase (EC 2.6.1.42). Genes: CLV44_11092 (A0A2P8EWR1)
  L-valine + 2-oxoglutarate = 3-methyl-2-oxobutanoate + L-glutamate [RHEA:24813]
  L-leucine + 2-oxoglutarate = 4-methyl-2-oxopentanoate + L-glutamate [RHEA:18321]
  L-isoleucine + 2-oxoglutarate = (S)-3-methyl-2-oxopentanoate + L-glutamate [RHEA:24801]
